EMBL GEMs Caballeronia concitans: Central Metabolism
Organism: Caballeronia concitans
3 reactions and 6 genes.
The model file names no subsystems; reactions are grouped by the subsystem or pathway that their identifiers have in BiGG, VMH, KEGG or MetaCyc, so a group may be only a fragment of its pathway.

1. Glycerol-3-phosphate dehydrogenase (FAD), EC 1.1.99.5
   FAD + Glycerol 3-phosphate -> Dihydroxyacetone phosphate + FADH2  (cytosol)
   Genes: WP_040050871.1

2. Inositol 2-dehydrogenase, EC 1.1.1.18
   Myo-Inositol + NAD+ -> H+ + NADH + 2-Inosose  (cytosol)
   Genes: WP_040050169.1 or WP_040051473.1 or WP_087128063.1

3. 3-oxoacid CoA-transferase (Succinyl-CoA: acetoacetate), EC 2.8.3.5
   Acetoacetate + Succinyl-CoA -> Acetoacetyl-CoA + Succinate  (cytosol)
   Genes: WP_040049337.1 or (WP_040049337.1 and WP_040049338.1)